MapMan bin: Protein modification > phosphorylation > TKL protein kinase superfamily > RLCK-IX receptor-like protein kinase families > receptor-like protein kinase (RLCK-IXa)
Species: Fragaria vesca
Database: MapMan bin assignment (PLAZA 5.0)
Identifier: 18.4.1.39.1
Parent bin: Protein modification > phosphorylation > TKL protein kinase superfamily > RLCK-IX receptor-like protein kinase families

Genes assigned to this bin (3):
- FvH4_3g32300
- FvH4_4g17600
- FvH4_6g54381
